L-proline biosynthesis in Halapricum desulfuricans

Class: Amino-acid biosynthesis. Proteins placed by automatic annotation (unreviewed entries).

Sub-pathway: L-glutamate 5-semialdehyde from L-glutamate
Step 1 of 2: glutamate 5-kinase (EC 2.7.2.11). Genes: proB (HSR122_2509, A0A897NEK8), proB (HSEST_1937, A0A897NZH6)
  L-glutamate + ATP = L-glutamyl 5-phosphate + ADP [RHEA:14877]
Step 2 of 2: glutamate-5-semialdehyde dehydrogenase (EC 1.2.1.41). Genes: proA (HSR122_2510, A0A897NHS9), proA (HSEST_1938, A0A897NRM8)
  L-glutamate 5-semialdehyde + phosphate + NADP(+) = L-glutamyl 5-phosphate + NADPH + H(+) [RHEA:19541]

Sub-pathway: L-proline from L-glutamate 5-semialdehyde
Step 1 of 1: pyrroline-5-carboxylate reductase (EC 1.5.1.2). Genes: proC2 (HSR122_2508, A0A897NBT9), proC (HSEST_1936, A0A897NV76)
  L-proline + NAD(+) = (S)-1-pyrroline-5-carboxylate + NADH + 2 H(+) [RHEA:14105]
  L-proline + NADP(+) = (S)-1-pyrroline-5-carboxylate + NADPH + 2 H(+) [RHEA:14109]
